Organism: Stachybotrys chlorohalonatus IBT 40285. Proteins placed by automatic annotation (unreviewed entries).

Other members. Genes: S40285_05873 (A0A084QBK6)

Pathway: L-lysine degradation via saccharopine pathway (amino-acid degradation) in Stachybotrys chlorohalonatus IBT 40285.
